Organism: Paenimyroides viscosum. Proteins placed by automatic annotation (unreviewed entries).

Sub-pathway: pyridoxine 5'-phosphate from D-erythrose 4-phosphate
Step 3 of 5: phosphoserine transaminase (EC 2.6.1.52). Genes: serC (EG242_00750, A0A3P1B7R0)
  4-(phosphooxy)-L-threonine + 2-oxoglutarate = (R)-3-hydroxy-2-oxo-4-phosphooxybutanoate + L-glutamate [RHEA:16573]
  O-phospho-L-serine + 2-oxoglutarate = 3-phosphooxypyruvate + L-glutamate [RHEA:14329]
Step 5 of 5: pyridoxine 5'-phosphate synthase (EC 2.6.99.2). Genes: pdxJ (EG242_12770, A0A3P1AQ11)
  3-amino-2-oxopropyl phosphate + 1-deoxy-D-xylulose 5-phosphate = pyridoxine 5'-phosphate + phosphate + 2 H2O + H(+) [RHEA:15265]

Pathway: pyridoxine 5'-phosphate biosynthesis (cofactor biosynthesis) in Paenimyroides viscosum.
